Organism: Bremerella volcania Pan97, genome GCF_007748115.1 (Planctomycetota); 10 of 15 orthologous groups of one pathway present.

- NuoD, NADH:ubiquinone oxidoreductase 49 kD subunit (chain D) (COG0649; EC 7.1.1.2): Pan97_RS22470 (WP_144976533.1, 401 aa)
- NuoK, NADH:ubiquinone oxidoreductase subunit 11 or 4L (chain K) (COG0713; EC 7.1.1.2): Pan97_RS22450 (WP_144976530.1, 111 aa)
- NuoA, NADH:ubiquinone oxidoreductase subunit 3 (chain A) (COG0838; EC 7.1.1.2): Pan97_RS27095 (WP_315861159.1, 106 aa)
- NuoJ, NADH:ubiquinone oxidoreductase subunit 6 (chain J) (COG0839; EC 7.1.1.2): Pan97_RS22455 (WP_196782188.1, 240 aa)
- NuoC, NADH:ubiquinone oxidoreductase 27 kD subunit (chain C) (COG0852; EC 7.1.1.2): Pan97_RS22475 (WP_144976535.1, 176 aa)
- NuoH, NADH:ubiquinone oxidoreductase subunit 1 (chain H) (COG1005; EC 7.1.1.2): Pan97_RS22460 (WP_144976532.1, 409 aa)
- NuoN, NADH:ubiquinone oxidoreductase subunit 2 (chain N) (COG1007; EC 7.1.1.2): Pan97_RS22435 (WP_144976524.1, 561 aa)
- NuoM, NADH:ubiquinone oxidoreductase subunit 4 (chain M) (COG1008; EC 7.1.1.2): Pan97_RS03380 (WP_206668920.1, 482 aa), Pan97_RS22440 (WP_144976526.1, 586 aa)
- NuoL, Membrane H+-translocase/NADH:ubiquinone oxidoreductase subunit 5 (chain L)/Multisubunit Na+/H+ antiporter, MnhA subunit (COG1009; EC 7.1.1.2): Pan97_RS03375 (WP_144970743.1, 462 aa), Pan97_RS03425 (WP_144970753.1, 531 aa), Pan97_RS22445 (WP_144976528.1, 801 aa)
- NuoI, Formate hydrogenlyase subunit 6/NADH:ubiquinone oxidoreductase 23 kD subunit (chain I) (COG1143; EC 7.1.1.2): Pan97_RS22485 (WP_144976539.1, 178 aa)
Not found in this genome: NuoB (COG0377), NuoG (COG1034), NuoF (COG1894), NuoE (COG1905), NDUFA12 (COG3761)

Pathway or system: NADH dehydrogenase.
